# Benzoate degradation - Limnobaculum parvum
KEGG pathway lpv00362
Organism: Limnobaculum parvum (Prokaryotes > Bacteria > Enterobacteria > Limnobaculum)
Derived from the reference map by orthology, which does not show that the pathway is active here.
Class: Metabolism > Xenobiotics biodegradation and metabolism

## Reactions
- Cyclohexane-1-carboxylate => trans-4-Hydroxycyclohexanecarboxylate. Cyclohexane-1-carboxylate + 2 Reduced ferredoxin + Oxygen + 2 H+ <=> trans-4-Hydroxycyclohexanecarboxylate + 2 Oxidized ferredoxin + H2O (R13327, EC 1.14.15.40). Catalysed by ferredoxin, 2Fe-2S: fdx (HYN51_13915).
- 2-Hydroxymuconate <=> gamma-Oxalocrotonate (R03966, EC 5.3.2.6). Catalysed by 4-oxalocrotonate tautomerase: HYN51_02645.
- Acetoacetyl-CoA => Acetyl-CoA. 2 Acetyl-CoA <=> CoA + Acetoacetyl-CoA (R00238, EC 2.3.1.9). Catalysed by acetyl-CoA C-acetyltransferase: HYN51_11285.
